Organism: Carica papaya
Source: MapMan bin assignment (PLAZA 5.0)

Genes assigned to this bin (5):
Cpa.g.sc5.272, Cpa.g.c32999, Cpa.g.sc6.23, Cpa.g.sc95.58, Cpa.g.sc17.212

MapMan bin: Solute transport > porins > voltage-gated anion channel (VDAC)
Identifier: 24.4.1
Parent bin: Solute transport > porins
